Organism: Zoysia japonica ssp. nagirizaki
Source: MapMan bin assignment (PLAZA 5.0)

Genes assigned to this bin (1):
- Zjn_sc00063.1.g03190.1.sm.mkhc

MapMan bin: Protein homeostasis > ubiquitin-proteasome system > ubiquitin-fold protein deconjugation > RUB deconjugation > COP9 signalosome complex > component CSN3
Identifier: 19.2.3.3.1.3
Parent bin: Protein homeostasis > ubiquitin-proteasome system > ubiquitin-fold protein deconjugation > RUB deconjugation > COP9 signalosome complex
